GMP biosynthesis in Acinetobacter ursingii ANC 3649

Class: Purine metabolism. Proteins placed by automatic annotation (unreviewed entries).

Sub-pathway: GMP from XMP (L-Gln route)
Step 1 of 1: GMP synthase (glutamine-hydrolyzing) (EC 6.3.5.2). Genes: guaA (F942_00532, N9C5P8)
  XMP + L-glutamine + ATP + H2O = GMP + L-glutamate + AMP + diphosphate + 2 H(+) [RHEA:11680]
